Amino acids and related molecules in Streptomyces olivochromogenes DSM 40451
Subsystem of EMBL GEMs Streptomyces olivochromogenes DSM 40451, a genome-scale metabolic model of Streptomyces olivochromogenes DSM 40451. It holds 11 reactions and 7 genes.
The model file names no subsystems; reactions are grouped by the subsystem or pathway that their identifiers have in BiGG, VMH, KEGG or MetaCyc, so a group may be only a fragment of its pathway.

reaction | equation | compartment | EC | gene rule | PMID
DAAOP: D alanyl aminopeptidase | D-Alanyl-D-alanine + H2O => 2 D-Alanine | extracellular space | 3.4.13.22 | WP_067374785.1 | -
DHAD3: Dihydroxy acid dehydratase  2 3 dihydroxy 3 methylpentanoate | (R)-2,3-Dihydroxy-3-methylpentanoate => H2O + R 2 Oxo 3 methylpentanoate | cytosol | - | WP_067364347.1 | -
ILEDHr: Isoleucine dehydrogenase | H2O + L-Isoleucine + NAD+ <=> H+ + NADH + Ammonium + R 2 Oxo 3 methylpentanoate | cytosol | 1.4.1.20, 1.4.1.9 | WP_067377103.1 | -
GGTAe2: Gamma glutamyltransferase | Reduced glutathione + H2O <=> Cys-Gly + L-Glutamate | extracellular space | 3.4.19, 3.4.19.13 | WP_067362394.1 | -
IZPN_1: Imidazolonepropionase | H2O + 4-Imidazolone-5-propanoate => N-Formimidoyl-L-glutamate | cytosol | 3.5.2, 3.5.2.7 | WP_067376105.1 | -
OCBT_1: Ornithine carbamoyltransferase | Carbamoyl phosphate + L Ornithine <=> L-Citrulline + H+ + Phosphate | cytosol | 2.1.3.3 | - | -
ORNTA_1: Ornithine transaminase | 2-Oxoglutarate + L Ornithine => L-Glutamate + L-Glutamate 5-semialdehyde | cytosol | 2.6.1.13 | WP_067366750.1 | -
RHCYS: 5 deoxyribos 5 ylhomocysteinase | H2O + S-Ribosyl-L-homocysteine => L-Homocysteine + D-Ribose | cytosol | 4.4.1.21 | - | -
SALADC2: Sulfinoalanine decarboxylase | L-Cysteate => CO2 + Taurine | cytosol | 4.1.1.15, 4.1.1.29 | - | -
SHSL3: O succinylhomoserine lyase  methanethiol | O-Succinyl-L-homoserine + Methanethiol => H+ + L-Methionine + Succinate | cytosol | 4.2.99.9 | - | -
TRPAS1: Tryptophanase  L cysteine | L-Cysteine + H2O => H+ + Hydrogen sulfide + Ammonium + Pyruvate | cytosol | 4.4.1.1, 4.4.1.28, 4.4.1.8 | WP_079065542.1 | -